Protein glycosylation in Cryobacterium melibiosiphilum

Class: Protein modification. Proteins placed by automatic annotation (unreviewed entries).

Other members. Genes: D6T64_17445 (A0A3A5MDX6)
